# Non-homologous end-joining - Bacillus sonorensis
KEGG pathway bson03450
Organism: Bacillus sonorensis (Prokaryotes > Bacteria > Bacilli > Bacillus)
Derived from the reference map by orthology, which does not show that the pathway is active here.
Class: Genetic Information Processing > Replication and repair

[Genes]
* S101395_03422: Non-like proteinous end joining protein Ku [K10979]
* S101395_03423: DNA ligase (ATP) [K01971; EC 6.5.1.1]
